CDP-diacylglycerol biosynthesis in Kluyvera genomosp. 2

Class: Phospholipid metabolism. Proteins placed by automatic annotation (unreviewed entries).

Sub-pathway: CDP-diacylglycerol from sn-glycerol 3-phosphate
Step 1 of 3: glycerol-3-phosphate 1-O-acyltransferase (EC 2.3.1.15). Genes: plsB (C8256_16465, A0A2T2XZM5)
  sn-glycerol 3-phosphate + an acyl-CoA = a 1-acyl-sn-glycero-3-phosphate + CoA [RHEA:15325]
Step 2 of 3: 1-acylglycerol-3-phosphate O-acyltransferase (EC 2.3.1.51). Genes: C8256_19625 (A0A2T2XXW5)
  a 1-acyl-sn-glycero-3-phosphate + an acyl-CoA = a 1,2-diacyl-sn-glycero-3-phosphate + CoA [RHEA:19709]
Step 3 of 3: phosphatidate cytidylyltransferase (EC 2.7.7.41). Genes: C8256_07930 (A0A2T2Y4T9)
  a 1,2-diacyl-sn-glycero-3-phosphate + CTP + H(+) = a CDP-1,2-diacyl-sn-glycerol + diphosphate [RHEA:16229]
